Organism: Vanilla planifolia
Source: MapMan bin assignment (PLAZA 5.0)

Genes assigned to this bin (2):
- HPP92_022163
- HPP92_000509

MapMan bin: RNA biosynthesis > DNA-dependent RNA polymerase (Pol) complexes > Pol I-V shared regulatory components > subunit 4
Identifier: 15.1.6.2
Parent bin: RNA biosynthesis > DNA-dependent RNA polymerase (Pol) complexes > Pol I-V shared regulatory components
